Protein biosynthesis > organelle machinery > plastidial ribosome > large ribosomal subunit proteome > component psRPL12
Panicum hallii, MapMan bin assignment (PLAZA 5.0)

Identifier: 17.7.2.1.10
Parent bin: Protein biosynthesis > organelle machinery > plastidial ribosome > large ribosomal subunit proteome

Genes assigned to this bin (2):
- Pahal.5G217800
- Pahal.3G176600
